MAPK signaling pathway - Sinocyclocheilus anshuiensis (part 1 of 2)
KEGG pathway sanh04010
Organism: Sinocyclocheilus anshuiensis (Eukaryotes > Animals > Fishes > Cypriniformes)
Genes are placed on KEGG's reference pathway by orthology. The organism may not use every step.
Class: Environmental Information Processing > Signal transduction

Interactions and regulation (reference wiring, genes placed by orthology):
* 3',5'-Cyclic AMP activates prkacb group (prkacb, prkacbb, prkacba, 107661836 [PKA], 107670487 [PKA], 107671753 [PKA], 107694605 [PKA], 107703755 [PKA]).
* prkacb group phosphorylates 107664881 [RAP1B]/107695907 [RAP1B].
* 107664881 [RAP1B]/107695907 [RAP1B] activates braf/107655608 [BRAF].
* braf/107655608 [BRAF] phosphorylates map2k1/107672217 [MAP2K1] and map2k2b group (map2k2b, 107655207 [MAP2K2], 107676947 [MAP2K2], 107676988 [MAP2K2], 107696522 [MAP2K2]).
* map2k2b group phosphorylates mapk1 group (mapk1, 107668740 [ERK], 107686994 [ERK], 107690275 [ERK]).
* mapk1 group binds lamtor3/107667072 [LAMTOR3].
* mapk1 group phosphorylates 107654024 [MAPT], pla2g4c group (pla2g4c, 107654280 [PLA2G4], 107677770 [PLA2G4], 107689769 [PLA2G4], 107689812 [PLA2G4], 107693742 [PLA2G4], 107696149 [PLA2G4], 107698318 [PLA2G4], 107701849 [PLA2G4], 107701850 [PLA2G4], 107701851 [PLA2G4], 107701853 [PLA2G4]), mknk1 group (mknk1, 107655971 [MKNK], 107676834 [MKNK], 107691640 [MKNK], 107693729 [MKNK], 107695256 [MKNK]), rps6ka2 group (rps6ka2, 107654838 [RPS6KA], 107660235 [RPS6KA], 107663698 [RPS6KA], 107666634 [RPS6KA], 107672778 [RPS6KA], 107674878 [RPS6KA], 107687667 [RPS6KA], 107688607 [RPS6KA], 107697698 [RPS6KA]), 107674356 [ELK1], 107654379 [ELK4] and the complex of mycb/107681468 [MYC]/107691431 [MYC] + 107668248 [MAX]/107671780 [MAX].
* lamtor3/107667072 [LAMTOR3] binds map2k1/107672217 [MAP2K1] and map2k2b group.
* map2k1/107672217 [MAP2K1] phosphorylates mapk1 group.
* rps6ka2 group phosphorylates atf4a group (atf4a, 107656792 [ATF4], 107662376 [ATF4], 107676728 [ATF4]).
* mknk1 group phosphorylates atf4a group.
* Diacylglycerol activates prkcab group (prkcab, prkcbb, prkcba, 107664393 [PRKCA], 107694902 [PRKCA], 107688094 [PRKCB], 107702530 [PRKCB], 107672989 [PRKCG], 107692563 [PRKCG]) and prkacb group.
* prkcab group phosphorylates kras group (kras, nras, rras, mrasa, 107675296 [HRAS], 107675668 [HRAS], 107695370 [HRAS], 107696631 [HRAS], 107653435 [KRAS], 107675456 [KRAS], 107664995 [NRAS], 107658490 [RRAS2], 107688170 [RRAS2], 107700612 [RRAS2], 107653555 [MRAS], 107663675 [MRAS], 107700214 [MRAS]) and raf1a/raf1b/107675968 [RAF1].
* kras group activates braf/107655608 [BRAF], raf1a/raf1b/107675968 [RAF1] and 107672764 [ARAF]/107673380 [ARAF].
* kras group is linked to map3k1/107702559 [MAP3K1] (relation type not given).
* 107672764 [ARAF]/107673380 [ARAF] activates map2k1/107672217 [MAP2K1] and map2k2b group by phosphorylation.
* raf1a/raf1b/107675968 [RAF1] phosphorylates map2k1/107672217 [MAP2K1] and map2k2b group.
* map3k1/107702559 [MAP3K1] phosphorylates chuk group (chuk, ikbkb, 107666359 [IKBKA], 107657029 [IKBKG], 107672044 [IKBKG]), map2k4b/map2k4a, map2k1/107672217 [MAP2K1] and map2k2b group.
* chuk group acts indirectly on 107670401 [RELA].
* map2k4b/map2k4a binds crk group (crk, 107664936 [CRK], 107700778 [CRK], 107703602 [CRK]), 107671980 [FLNA]/107699576 [FLNA] and 107678079 [ARRB].
* map2k4b/map2k4a phosphorylates mapk10 group (mapk10, mapk8a, 107653969 [JNK], 107667593 [JNK], 107673832 [JNK], 107673914 [JNK], 107693656 [JNK], 107701924 [JNK]).
* mapk10 group binds crk group.
* mapk10 group phosphorylates 107687249 [JUN]/107697117 [FOS], jund/107696268 [JUND], 107674356 [ELK1] and 107672786 [TP53]/107687672 [TP53].
* mapk10 group inhibits 107696682 [NFATC3] by phosphorylation.
* cacna1db group (cacna1db, cacna1fb, cacna1g, cacna1sa, cacna1sb, cacna2d1a, cacna2d3, cacna2d3a, cacna2d4a, cacnb2a, cacnb3b, cacnb4a, cacng1b, cacng1a, cacng2b, cacng3a, cacng4a, cacng5a, cacng5b, 107689683 [CACNA1A], 107690704 [CACNA1A], 107691280 [CACNA1A], 107695065 [CACNA1A], 107661415 [CACNA1B], 107681248 [CACNA1B], 107690670 [CACNA1B], 107692312 [CACNA1B], 107694143 [CACNA1C], 107659558 [CACNA1D], 107669025 [CACNA1D], 107685994 [CACNA1D], 107665051 [CACNA1E], 107671548 [CACNA1E], 107671730 [CACNA1E], 107700326 [CACNA1E], 107695300 [CACNA1F], 107691213 [CACNA1G], 107674675 [CACNA1H], 107703431 [CACNA1H], 107666662 [CACNA1I], 107680839 [CACNA1I], 107690236 [CACNA1I], 107679379 [CACNA1S], 107672590 [CACNA2D1], 107673139 [CACNA2D1], 107695910 [CACNA2D1], 107653164 [CACNA2D2], 107655410 [CACNA2D2], 107666002 [CACNA2D2], 107696459 [CACNA2D2], 107686000 [CACNA2D3], 107665717 [CACNA2D4], 107679611 [CACNA2D4], 107670911 [CACNB1], 107689043 [CACNB1], 107664070 [CACNB2], 107686054 [CACNB2], 107691825 [CACNB2], 107668566 [CACNB3], 107693548 [CACNB3], 107696997 [CACNB3], 107660102 [CACNB4], 107673733 [CACNB4], 107688838 [CACNB4], 107691235 [CACNG1], 107694905 [CACNG1], 107676732 [CACNG2], 107680886 [CACNG2], 107687643 [CACNG2], 107688095 [CACNG3], 107689612 [CACNG3], 107665825 [CACNG4], 107691234 [CACNG4], 107664435 [CACNG5], 107656581 [CACNG6], 107672978 [CACNG6], 107692568 [CACNG6], 107693285 [CACNG6], 107656583 [CACNG7], 107672975 [CACNG7], 107693369 [CACNG7], 107656603 [CACNG8], 107672990 [CACNG8], 107692566 [CACNG8], 107693368 [CACNG8]) is linked to rasgrf2b group (rasgrf2b, 107691143 [RASGRF1], 107665758 [RASGRF2], 107703251 [RASGRF2]) and rasgrp2 group (rasgrp2, 107662146 [RASGRP1], 107676755 [RASGRP1], 107675419 [RASGRP2], 107684742 [RASGRP2], 107691821 [RASGRP2], 107670874 [RASGRP3], 107689794 [RASGRP3]) via Calcium cation.
* rasgrp2 group activates kras group.
* rasgrf2b group activates kras group.
* fgf2 group (fgf2, fgf18, fgf18b, fgf7, fgf17, fgf8b, fgf23, bdnf, ins, igf1, igf3, pdgfab, pdgfc, csf1a, vegfaa, vegfd, hgfb, hgfa, efna2b, efna4, efna5b, efna3a, efna1b, efna3b, 107661717 [FGF1], 107664758 [FGF1], 107700884 [FGF2], 107654780 [FGF], 107655219 [FGF], 107656433 [FGF], 107657011 [FGF], 107658021 [FGF], 107658296 [FGF], 107658909 [FGF], 107660805 [FGF], 107660900 [FGF], 107661278 [FGF], 107661435 [FGF], 107663090 [FGF], 107663393 [FGF], 107663467 [FGF], 107663468 [FGF], 107673879 [FGF], 107678395 [FGF], 107678645 [FGF], 107679713 [FGF], 107679733 [FGF], 107681114 [FGF], 107686874 [FGF], 107686876 [FGF], 107687415 [FGF], 107687712 [FGF], 107688669 [FGF], 107696243 [FGF], 107699081 [FGF], 107701158 [FGF], 107702330 [FGF], 107703510 [FGF], 107705049 [FGF], 107679732 [FGF19], 107686873 [FGF19], 107680851 [FGF21], 107687650 [FGF21], 107656424 [FGF23], 107686670 [FGF23], 107666043 [NGFB], 107673522 [NGFB], 107685837 [NGFB], 107696968 [NGFB], 107663421 [INS], 107663422 [INS], 107666601 [INS], 107689667 [INS], 107664880 [IGF1], 107675272 [IGF2], 107688559 [IGF2], 107694097 [IGF2], 107696640 [IGF2], 107699238 [IGF2], 107653445 [PDGFA], 107655387 [PDGFA], 107656789 [PDGFA], 107659307 [PDGFA], 107662372 [PDGFA], 107667897 [PDGFB], 107691164 [PDGFB], 107656377 [VEGFA], 107658905 [VEGFA], 107688978 [VEGFA], 107695079 [VEGFC_D], 107673134 [HGF], 107695871 [HGF], 107654726 [ANGPT1], 107686942 [ANGPT1], 107696520 [ANGPT1], 107698979 [ANGPT2], 107696431 [ANGPT4], 107661535 [EFNA], 107674409 [EFNA], 107677021 [EFNA], 107677034 [EFNA], 107678793 [EFNA], 107678802 [EFNA], 107681184 [EFNA], 107688504 [EFNA], 107693333 [EFNA], 107703575 [EFNA], 107687902 [NRTN], 107672663 [ARTN]) activates erbb3a group (erbb3a, erbb4a, fgfr2, fgfr3, fgfr4, ngfra, ntrk2, ntrk2b, igf1ra, pdgfrb, csf1rb, kitb, kdrl, kdr, 107677280 [EGFR], 107681784 [EGFR], 107690979 [EGFR], 107691124 [EGFR], 107684762 [ERBB2], 107694064 [ERBB2], 107668345 [ERBB3], 107673099 [ERBB3], 107678205 [ERBB3], 107660610 [ERBB4], 107662043 [ERBB4], 107667809 [ERBB4], 107701616 [ERBB4], 107702505 [ERBB4], 107658606 [FGFR1], 107678426 [FGFR1], 107678428 [FGFR1], 107689322 [FGFR1], 107698118 [FGFR1], 107655670 [FGFR2], 107695022 [FGFR3], 107697367 [FGFR4], 107673039 [NGFR], 107671431 [NTRK1], 107688245 [NTRK1], 107678451 [NTRK2], 107684341 [NTRK2], 107659406 [INSR], 107668948 [INSR], 107695633 [INSR], 107704428 [INSR], 107660938 [IGF1R], 107674748 [IGF1R], 107665286 [PDGFRA], 107683957 [PDGFRA], 107690880 [PDGFRB], 107690878 [CSF1R], 107693053 [CSF1R], 107656054 [KIT], 107665375 [KIT], 107683958 [KIT], 107654204 [FLT3], 107701629 [FLT3], 107654201 [FLT1], 107665424 [FLT1], 107701682 [FLT1], 107660442 [FLT4], 107679111 [FLT4], 107683984 [KDR], 107665714 [MET], 107679602 [MET], 107656940 [TEK], 107687250 [TEK], 107667034 [EPHA2], 107673100 [EPHA2], 107680717 [EPHA2], 107687430 [EPHA2], 107655443 [RET], 107666456 [RET]).
* sos1 group (sos1, 107654947 [SOS], 107665896 [SOS], 107683816 [SOS]) binds 107659857 [GRB2] group (107659857 [GRB2], 107672145 [GRB2], 107672691 [GRB2], 107704009 [GRB2]).
* sos1 group activates kras group.
* 107659857 [GRB2] group binds erbb3a group.
* 107669512 [RASA1] inhibits kras group.
* dusp3b group (dusp3b, 107684538 [PTPRR], 107690749 [PTPRR], 107656192 [PTPN5], 107703306 [PTPN5], 107666929 [DUSP3], 107669488 [DUSP3]) inhibits mapk1 group by dephosphorylation.
* dusp2 group (dusp2, dusp5, dusp8b, dusp10, 107660428 [DUSP1], 107679114 [DUSP1], 107656951 [DUSP2S], 107658995 [DUSP2S], 107662214 [DUSP2S], 107675267 [DUSP2S], 107675452 [DUSP2S], 107677944 [DUSP2S], 107681175 [DUSP2S], 107689670 [DUSP2S], 107691194 [DUSP2S], 107697567 [DUSP2S], 107703175 [DUSP2S], 107703586 [DUSP2S], 107665720 [DUSP6], 107679613 [DUSP6], 107704023 [DUSP10]) inhibits mapk1 group by dephosphorylation.
* hsc70 group (hsc70, 107662768 [HSPA1_6_8], 107668030 [HSPA1_6_8], 107687002 [HSPA1_6_8], 107691633 [HSPA1_6_8], 107693988 [HSPA1_6_8]) inhibits mapk10 group.
* ppp3ca group (ppp3ca, ppp3ccb, 107656499 [PPP3C], 107660165 [PPP3C], 107673394 [PPP3C], 107680292 [PPP3C], 107684711 [PPP3C], 107688381 [PPP3C], 107693681 [PPP3C]) dephosphorylates 107696682 [NFATC3].
* The complex of 107654379 [ELK4] + 107674356 [ELK1] induces expression of 107697117 [FOS].
* rac1b group (rac1b, cdc42, cdc42l2, 107664344 [RAC1], 107684746 [RAC1], 107695557 [RAC1], 107654444 [CDC42], 107671972 [CDC42], 107704915 [CDC42], 107688152 [RAC3]) activates map3k1/107702559 [MAP3K1] and pak1 group (pak1, pak2b, 107659134 [PAK1], 107659428 [PAK2], 107679089 [PAK2], 107684413 [PAK2]).
* pak1 group phosphorylates 107660022 [MAP3K2] group (107660022 [MAP3K2], 107677576 [MAP3K2], 107658467 [MAP3K3], 107670426 [MAP3K3], 107674169 [MAP3K3], 107701654 [MAP3K3]).
* 107658686 [MAP4K4]/107677007 [MAP4K4] phosphorylates map3k1/107702559 [MAP3K1].
* map4k3b group (map4k3b, map4k3a, 107654892 [MAP4K3], 107695069 [MAP4K3]) phosphorylates map3k1/107702559 [MAP3K1].
* map3k10 group (map3k10, 107654958 [MAP3K9], 107668271 [MAP3K10], 107666507 [MLK4], 107676554 [MLK4]) phosphorylates 107676852 [MAP2K7]/107692141 [MAP2K7].
* 107676852 [MAP2K7]/107692141 [MAP2K7] phosphorylates mapk10 group.
* 107665890 [MAP3K8]/107686375 [MAP3K8] phosphorylates map3k14b group (map3k14b, 107654524 [MAP3K14], 107674595 [MAP3K14], 107677195 [MAP3K14]), chuk group, map2k1/107672217 [MAP2K1] and map2k2b group.
* map3k14b group acts indirectly on 107670401 [RELA].
* map3k14b group phosphorylates chuk group.
* 107670406 [MAP3K11]/107679954 [MAP3K11] phosphorylates 107676852 [MAP2K7]/107692141 [MAP2K7].
* ppm1na group (ppm1na, ppm1nb, 107668795 [PPM1A], 107673900 [PPM1A], 107697300 [PPM1A], 107699831 [PPM1A], 107701489 [PPM1A], 107703459 [PPM1A]) inhibits map2k6, 107676852 [MAP2K7]/107692141 [MAP2K7] and map2k4b/map2k4a by dephosphorylation.
* map2k6 phosphorylates mapk12b group (mapk12b, mapk14b, 107653398 [P38], 107656380 [P38], 107658737 [P38], 107658913 [P38], 107666627 [P38], 107668071 [P38], 107674288 [P38], 107678860 [P38], 107680431 [P38], 107681372 [P38]).
* mapk12b group phosphorylates 107674356 [ELK1], 107672786 [TP53]/107687672 [TP53], 107654379 [ELK4], ddit3/107681268 [DDIT3], 107668248 [MAX]/107671780 [MAX], mef2cb/107689483 [MEF2C], mapkapk5/107702970 [MAPKAPK5], mapkapk2a group (mapkapk2a, mapkapk3, 107675839 [MAPKAPK2], 107683909 [MAPKAPK2], 107685966 [MAPKAPK3]), rps6ka4 group (rps6ka4, 107666260 [RPS6KA5], 107679795 [RPS6KA5], 107698546 [RPS6KA4]) and 107678573 [CDC25B]/107690144 [CDC25B].
* rps6ka4 group phosphorylates atf4a group.
* mapkapk2a group phosphorylates hspb1 group (hspb1, hspb15, 107654311 [HSPB1], 107693867 [HSPB1]) and atf4a group.
* mapkapk5/107702970 [MAPKAPK5] phosphorylates hspb1 group.
* dusp5 group (dusp2, dusp5, dusp8b, dusp10, 107656951 [DUSP2S], 107658995 [DUSP2S], 107662214 [DUSP2S], 107675267 [DUSP2S], 107675452 [DUSP2S], 107677944 [DUSP2S], 107681175 [DUSP2S], 107689670 [DUSP2S], 107691194 [DUSP2S], 107697567 [DUSP2S], 107703175 [DUSP2S], 107703586 [DUSP2S], 107704023 [DUSP10]) inhibits mapk10 group and mapk12b group by dephosphorylation.
* 107683385 [MECOM]/107704745 [MECOM] inhibits mapk10 group.
* 107694347 [TNF] activates 107671968 [TNFRSF1A]/107678132 [TNFRSF1A]/107685522 [TNFRSF1A].
* 107671968 [TNFRSF1A]/107678132 [TNFRSF1A]/107685522 [TNFRSF1A] is linked to 107674458 [TRADD]/107700380 [TRADD] (relation type not given).
* 107674458 [TRADD]/107700380 [TRADD] activates traf2b group (traf2b, 107654304 [TRAF2], 107681247 [TRAF2], 107690679 [TRAF2], 107697985 [TRAF2]).
* 107674458 [TRADD]/107700380 [TRADD] indirectly activates casp3a group (casp3a, casp3b, 107678640 [CASP3], 107702336 [CASP3]).
* casp3a group activates 107653827 [STK3]/107702102 [STK3], pak1 group and map3k1/107702559 [MAP3K1].
* traf2b group activates 107660717 [MAP4K2] group (107660717 [MAP4K2], 107661736 [MAP4K2], 107663030 [MAP4K2], 107679285 [MAP4K2]), map3k5 group (map3k5, 107660504 [MAP3K5], 107700717 [MAP3K5], 107704978 [MAP3K5]), map3k1/107702559 [MAP3K1] and tab1.
* tab1 activates map3k7/107665363 [MAP3K7].
* map3k7/107665363 [MAP3K7] phosphorylates map3k14b group, chuk group, map2k6 and nlk2 group (nlk2, 107666197 [NLK], 107678874 [NLK], 107684639 [NLK]).
* map3k5 group phosphorylates map2k6.
* il1b/107682454 [IL1B] activates 107673960 [IL1R1]/107689596 [IL1RAP].
* 107673960 [IL1R1]/107689596 [IL1RAP] activates myd88/107701636 [MYD88].
* myd88/107701636 [MYD88] activates irak1/irak4/107701821 [IRAK1].
* irak1/irak4/107701821 [IRAK1] indirectly activates 107694091 [TRAF6]/107696643 [TRAF6].
* 107694091 [TRAF6]/107696643 [TRAF6] binds tab1.
* 107658160 [TNFSF6]/107669138 [TNFSF6] activates fas/107689821 [TNFRSF6].
* fas/107689821 [TNFRSF6] activates daxx.
* daxx activates map3k5 group.
* tgfb2 group (tgfb2, tgfb3, 107680100 [TGFB1], 107681095 [TGFB1], 107703499 [TGFB1], 107703980 [TGFB1], 107660799 [TGFB2], 107689010 [TGFB2], 107698022 [TGFB2], 107688075 [TGFB3]) activates tgfbr2b group (tgfbr2b, 107660622 [TGFBR2], 107665091 [TGFBR2], 107668281 [TGFBR2], 107673748 [TGFBR2], 107703987 [TGFBR2], 107655682 [TGFBR1], 107688454 [TGFBR1], 107689415 [TGFBR1]).
* tgfbr2b group activates daxx.
* map3k12 group (map3k12, map3k13, 107663586 [MAP3K12], 107663946 [MAP3K13]) phosphorylates 107676852 [MAP2K7]/107692141 [MAP2K7].
* map3k20a group (map3k20a, 107657350 [ZAK], 107659948 [ZAK], 107678173 [ZAK]) phosphorylates 107676852 [MAP2K7]/107692141 [MAP2K7].
* akt2l group (akt2l, akt1, 107666430 [AKT], 107670243 [AKT], 107676708 [AKT], 107678753 [AKT], 107679018 [AKT], 107692744 [AKT], 107698756 [AKT], 107700803 [AKT], 107703832 [AKT]) inhibits map3k5 group and map2k4b/map2k4a by phosphorylation.
* dusp3b group inhibits mapk10 group and mapk12b group by dephosphorylation.
* gadd45bb group (gadd45bb, gadd45ba, gadd45gb.1, 107667521 [GADD45], 107670797 [GADD45], 107678351 [GADD45], 107684432 [GADD45], 107684937 [GADD45], 107685093 [GADD45], 107686412 [GADD45], 107700510 [GADD45], 107703464 [GADD45]) activates 107654971 [MAP3K4]/107679660 [MAP3K4].
* 107654971 [MAP3K4]/107679660 [MAP3K4] activates map2k6 by phosphorylation.
* tab2/107696859 [MAP3K7IP2] binds 107694091 [TRAF6]/107696643 [TRAF6].
* tab2/107696859 [MAP3K7IP2] activates map3k7/107665363 [MAP3K7].
* 107660746 [ECSIT]/107679281 [ECSIT] binds 107694091 [TRAF6]/107696643 [TRAF6].
* taok1a group (taok1a, taok2a, taok2b, taok3a, 107660777 [TAO], 107678872 [TAO], 107681865 [TAO], 107685056 [TAO], 107689926 [TAO], 107699916 [TAO]) activates map2k6 by phosphorylation.
* ppm1bb group (ppm1bb, 107666482 [PPM1B], 107698745 [PPM1B], 107700122 [PPM1B]) inhibits map3k7/107665363 [MAP3K7] by dephosphorylation.
* 107680091 [PPP5C]/107703978 [PPP5C] inhibits map3k5 group by dephosphorylation.
* 107663978 [MAP2K5]/107700484 [MAP2K5] phosphorylates 107654010 [MAPK7]/107664629 [MAPK7].
* 107654010 [MAPK7]/107664629 [MAPK7] phosphorylates 107671891 [NR4A1].

Genes:
* casp3a (107656460): caspase-3-like isoform X1 [K02187; EC 3.4.22.56]
* 107678640: caspase-3-like isoform X1 [K02187; EC 3.4.22.56]
* casp3b (107688004): caspase-3 [K02187; EC 3.4.22.56]
* 107702336: caspase-3-like [K02187; EC 3.4.22.56]
* daxx (107665166): death-associated protein 6 [K02308]
* 107666043: nerve growth factor [K02582]
* 107673522: neurotrophin-7-like [K02582]
* 107685837: nerve growth factor-like [K02582]
* 107696968: neurotrophin-7 [K02582]
* ngfra (107661207): tumor necrosis factor receptor superfamily member 16-like [K02583]
* 107673039: tumor necrosis factor receptor superfamily member 16-like [K02583]
* 107664393: protein kinase C alpha type-like [K02677; EC 2.7.11.13]
* 107694902: protein kinase C alpha type-like [K02677; EC 2.7.11.13]
* prkcab (107698783): protein kinase C alpha type isoform X1 [K02677; EC 2.7.11.13]
* 107675296: GTPase HRas [K02833]
* 107675668: GTPase HRas-like isoform X1 [K02833]
* 107695370: GTPase HRas-like [K02833]
* 107696631: GTPase HRas [K02833]
* 107654947: son of sevenless homolog 2-like isoform X1 [K03099]
* 107665896: son of sevenless homolog 1-like [K03099]
* 107683816: son of sevenless homolog 2-like [K03099]
* sos1 (107693017): LOW QUALITY PROTEIN: son of sevenless homolog 1 [K03099]
* 107694347: tumor necrosis factor-like [K03156]
* 107671968: tumor necrosis factor receptor superfamily member 1A-like isoform X1 [K03158]
* 107678132: tumor necrosis factor receptor superfamily member 1A-like [K03158]
* 107685522: tumor necrosis factor receptor superfamily member 1A-like [K03158]
* 107674458: tumor necrosis factor receptor type 1-associated DEATH domain protein-like [K03171]
* 107700380: tumor necrosis factor receptor type 1-associated DEATH domain protein [K03171]
* 107654304: TNF receptor-associated factor 2-like [K03173; EC 2.3.2.27]
* 107681247: TNF receptor-associated factor 2-like [K03173; EC 2.3.2.27]
* traf2b (107684359): TNF receptor-associated factor 2 isoform X1 [K03173; EC 2.3.2.27]
* 107690679: TNF receptor-associated factor 2-like [K03173; EC 2.3.2.27]
* 107697985: TNF receptor-associated factor 2-like isoform X1 [K03173; EC 2.3.2.27]
* 107694091: TNF receptor-associated factor 6 [K03175; EC 2.3.2.27]
* 107696643: TNF receptor-associated factor 6-like [K03175; EC 2.3.2.27]
* 107671431: high affinity nerve growth factor receptor-like [K03176; EC 2.7.10.1]
* 107688245: high affinity nerve growth factor receptor-like [K03176; EC 2.7.10.1]
* 107662768: heat shock cognate 71 kDa protein-like [K03283]
* 107668030: heat shock 70 kDa protein-like [K03283]
* hsc70 (107675864): heat shock cognate 71 kDa protein-like isoform X1 [K03283]
* 107687002: heat shock 70 kDa protein [K03283]
* 107691633: heat shock cognate 71 kDa protein-like [K03283]
* 107693988: heat shock cognate 71 kDa protein [K03283]
* 107689683: voltage-dependent P/Q-type calcium channel subunit alpha-1A-like [K04344]
* 107690704: voltage-dependent P/Q-type calcium channel subunit alpha-1A-like isoform X1 [K04344]
* 107691280: voltage-dependent P/Q-type calcium channel subunit alpha-1A-like [K04344]
* 107695065: voltage-dependent P/Q-type calcium channel subunit alpha-1A-like [K04344]
* prkacb (107658562): cAMP-dependent protein kinase catalytic subunit beta [K04345; EC 2.7.11.11]
* prkacbb (107660409): cAMP-dependent protein kinase catalytic subunit beta isoform X1 [K04345; EC 2.7.11.11]
* 107661836: cAMP-dependent protein kinase catalytic subunit alpha-like isoform X1 [K04345; EC 2.7.11.11]
* prkacba (107669012): cAMP-dependent protein kinase catalytic subunit alpha-like [K04345; EC 2.7.11.11]
* 107670487: cAMP-dependent protein kinase catalytic subunit alpha isoform X1 [K04345; EC 2.7.11.11]
* 107671753: cAMP-dependent protein kinase catalytic subunit beta isoform X1 [K04345; EC 2.7.11.11]
* 107694605: cAMP-dependent protein kinase catalytic subunit alpha-like [K04345; EC 2.7.11.11]
* 107703755: cAMP-dependent protein kinase catalytic subunit alpha-like [K04345; EC 2.7.11.11]
* 107674729: guanine nucleotide-binding protein subunit alpha-12-like [K04346]
* 107703403: guanine nucleotide-binding protein subunit alpha-12 [K04346]
* gng14 (107661874): guanine nucleotide-binding protein G(I)/G(S)/G(O) subunit gamma-12-like [K04347]
* 107670799: guanine nucleotide-binding protein G(I)/G(S)/G(O) subunit gamma-12-like [K04347]
* 107678346: guanine nucleotide-binding protein G(I)/G(S)/G(O) subunit gamma-12-like [K04347]
* 107684936: guanine nucleotide-binding protein G(I)/G(S)/G(O) subunit gamma-12-like [K04347]
* 107700509: guanine nucleotide-binding protein G(I)/G(S)/G(O) subunit gamma-12-like isoform X1 [K04347]
* 107656499: serine/threonine-protein phosphatase 2B catalytic subunit gamma isoform-like isoform X1 [K04348; EC 3.1.3.16]
* 107660165: serine/threonine-protein phosphatase 2B catalytic subunit alpha isoform-like isoform X1 [K04348; EC 3.1.3.16]
* 107673394: serine/threonine-protein phosphatase 2B catalytic subunit gamma isoform-like isoform X1 [K04348; EC 3.1.3.16]
* ppp3ca (107676745): serine/threonine-protein phosphatase 2B catalytic subunit alpha isoform isoform X1 [K04348; EC 3.1.3.16]
* ppp3ccb (107678020): serine/threonine-protein phosphatase 2B catalytic subunit gamma isoform-like isoform X1 [K04348; EC 3.1.3.16]
* 107680292: serine/threonine-protein phosphatase 2B catalytic subunit alpha isoform-like isoform X1 [K04348; EC 3.1.3.16]
* 107684711: serine/threonine-protein phosphatase 2B catalytic subunit alpha isoform-like isoform X1 [K04348; EC 3.1.3.16]
* 107688381: serine/threonine-protein phosphatase 2B catalytic subunit gamma isoform-like [K04348; EC 3.1.3.16]
* 107693681: serine/threonine-protein phosphatase 2B catalytic subunit alpha isoform-like isoform X1 [K04348; EC 3.1.3.16]
* 107691143: ras-specific guanine nucleotide-releasing factor 1-like [K04349]
* 107662146: RAS guanyl-releasing protein 1-like [K04350]
* 107676755: RAS guanyl-releasing protein 1-like isoform X1 [K04350]
* 107669512: ras GTPase-activating protein 1-like [K04352]
* bdnf (107670730): brain-derived neurotrophic factor isoform X1 [K04355]
* 107654780: fibroblast growth factor 16-like [K04358]
* 107655219: fibroblast growth factor 22-like [K04358]
* fgf18 (107655661): fibroblast growth factor 18 [K04358]
* 107656433: fibroblast growth factor 6-like [K04358]
* 107657011: fibroblast growth factor 20-like [K04358]
* 107658021: fibroblast growth factor 20-like [K04358]
* 107658296: fibroblast growth factor 10-like [K04358]
* 107658909: fibroblast growth factor 6-like [K04358]
* 107660805: fibroblast growth factor 18-like isoform X1 [K04358]
* 107660900: fibroblast growth factor 18-like [K04358]
* 107661278: fibroblast growth factor 5-like [K04358]
* 107661435: fibroblast growth factor 20-like [K04358]
* 107663090: fibroblast growth factor 16 [K04358]
* 107663393: fibroblast growth factor 5-like [K04358]
* 107663467: fibroblast growth factor 7-like [K04358]
* 107663468: fibroblast growth factor 7-like [K04358]
* 107673879: fibroblast growth factor 8 isoform X1 [K04358]
* fgf18b (107678038): fibroblast growth factor 18-like [K04358]
* 107678395: fibroblast growth factor 17-like [K04358]
* 107678645: fibroblast growth factor 18-like [K04358]
* 107679713: fibroblast growth factor 3-like [K04358]
* 107679733: fibroblast growth factor 4B-like [K04358]
* 107681114: fibroblast growth factor 10-like [K04358]
* 107686874: fibroblast growth factor 4B-like [K04358]
* 107686876: fibroblast growth factor 3 [K04358]
* 107687415: fibroblast growth factor 18-like [K04358]
* 107687712: fibroblast growth factor 22-like [K04358]
* 107688669: fibroblast growth factor 6-like [K04358]
* fgf7 (107690139): fibroblast growth factor 7 [K04358]
* 107696243: fibroblast growth factor 8-like isoform X1 [K04358]
* fgf17 (107698084): fibroblast growth factor 17 [K04358]
* 107699081: fibroblast growth factor 8b-like [K04358]
* 107701158: fibroblast growth factor 6-like [K04358]
* 107702330: fibroblast growth factor 20-like [K04358]
* 107703510: fibroblast growth factor 10-like [K04358]
* fgf8b (107704317): fibroblast growth factor 8b [K04358]
* 107705049: fibroblast growth factor 10-like [K04358]
* 107653445: platelet-derived growth factor subunit A-like isoform X1 [K04359]
* 107655387: platelet-derived growth factor subunit A-like isoform X1 [K04359]
* 107656789: uncharacterized protein LOC107656789 [K04359]
* 107659307: platelet-derived growth factor subunit A-like isoform X1 [K04359]
* pdgfab (107661852): platelet-derived growth factor subunit A-like isoform X1 [K04359]
* 107662372: uncharacterized protein LOC107662372 [K04359]
* ntrk2 (107664539): BDNF/NT-3 growth factors receptor [K04360; EC 2.7.10.1]
* 107678451: BDNF/NT-3 growth factors receptor-like [K04360; EC 2.7.10.1]
* 107684341: BDNF/NT-3 growth factors receptor-like [K04360; EC 2.7.10.1]
* ntrk2b (107691713): BDNF/NT-3 growth factors receptor-like [K04360; EC 2.7.10.1]
* 107677280: epidermal growth factor receptor-like [K04361; EC 2.7.10.1]
* 107681784: epidermal growth factor receptor-like isoform X1 [K04361; EC 2.7.10.1]
* 107690979: melanoma receptor tyrosine-protein kinase-like [K04361; EC 2.7.10.1]
* 107691124: epidermal growth factor receptor-like isoform X1 [K04361; EC 2.7.10.1]
* 107658606: fibroblast growth factor receptor 1-A-like isoform X1 [K04362; EC 2.7.10.1]
* 107678426: fibroblast growth factor receptor 1-A-like [K04362; EC 2.7.10.1]
* 107678428: fibroblast growth factor receptor 1-A-like [K04362; EC 2.7.10.1]
* 107689322: fibroblast growth factor receptor 1-A-like [K04362; EC 2.7.10.1]
* 107698118: fibroblast growth factor receptor 1-A isoform X1 [K04362; EC 2.7.10.1]
* 107665286: platelet-derived growth factor receptor alpha [K04363; EC 2.7.10.1]
* 107683957: platelet-derived growth factor receptor alpha-like [K04363; EC 2.7.10.1]
* 107659857: growth factor receptor-bound protein 2-like [K04364]
* 107672145: growth factor receptor-bound protein 2-like [K04364]
* 107672691: growth factor receptor-bound protein 2 [K04364]
* 107704009: growth factor receptor-bound protein 2-like [K04364]
* 107655608: serine/threonine-protein kinase B-raf [K04365; EC 2.7.11.1]
* braf (107694295): serine/threonine-protein kinase B-raf isoform X1 [K04365; EC 2.7.11.1]
* 107675968: RAF proto-oncogene serine/threonine-protein kinase-like isoform X1 [K04366; EC 2.7.11.1]
* raf1a (107684881): RAF proto-oncogene serine/threonine-protein kinase-like isoform X1 [K04366; EC 2.7.11.1]
* raf1b (107687309): RAF proto-oncogene serine/threonine-protein kinase [K04366; EC 2.7.11.1]
* 107672217: dual specificity mitogen-activated protein kinase kinase 1-like [K04368; EC 2.7.12.2]
* map2k1 (107686295): dual specificity mitogen-activated protein kinase kinase 1 [K04368; EC 2.7.12.2]
* 107655207: dual specificity mitogen-activated protein kinase kinase 2-like [K04369; EC 2.7.12.2]
* map2k2b (107671813): dual specificity mitogen-activated protein kinase kinase 2-like [K04369; EC 2.7.12.2]
* 107676947: dual specificity mitogen-activated protein kinase kinase 2-like [K04369; EC 2.7.12.2]
* 107676988: dual specificity mitogen-activated protein kinase kinase 2 [K04369; EC 2.7.12.2]
* 107696522: dual specificity mitogen-activated protein kinase kinase 2-like [K04369; EC 2.7.12.2]
* lamtor3 (107666558): ragulator complex protein LAMTOR3 [K04370]
* 107667072: ragulator complex protein LAMTOR3 [K04370]
* 107668740: mitogen-activated protein kinase 1-like [K04371; EC 2.7.11.24]
* 107686994: mitogen-activated protein kinase 1-like [K04371; EC 2.7.11.24]
* 107690275: mitogen-activated protein kinase 1-like [K04371; EC 2.7.11.24]
* mapk1 (107704570): mitogen-activated protein kinase 1 [K04371; EC 2.7.11.24]
* 107655971: MAP kinase-interacting serine/threonine-protein kinase 1-like [K04372; EC 2.7.11.1]
* 107676834: MAP kinase-interacting serine/threonine-protein kinase 2-like [K04372; EC 2.7.11.1]
* 107691640: MAP kinase-interacting serine/threonine-protein kinase 2-like [K04372; EC 2.7.11.1]
* mknk1 (107692227): MAP kinase-interacting serine/threonine-protein kinase 1 [K04372; EC 2.7.11.1]
* 107693729: MAP kinase-interacting serine/threonine-protein kinase 2-like isoform X1 [K04372; EC 2.7.11.1]
* 107695256: MAP kinase-interacting serine/threonine-protein kinase 2-like [K04372; EC 2.7.11.1]
* 107654838: ribosomal protein S6 kinase alpha-1 isoform X1 [K04373; EC 2.7.11.1]
* 107660235: ribosomal protein S6 kinase alpha-2-like [K04373; EC 2.7.11.1]
* 107663698: ribosomal protein S6 kinase alpha-3 isoform X1 [K04373; EC 2.7.11.1]
* 107666634: ribosomal protein S6 kinase alpha-3-like [K04373; EC 2.7.11.1]
* 107672778: ribosomal protein S6 kinase alpha-3-like [K04373; EC 2.7.11.1]
* 107674878: ribosomal protein S6 kinase alpha-6 isoform X1 [K04373; EC 2.7.11.1]
* 107687667: ribosomal protein S6 kinase alpha-3-like isoform X1 [K04373; EC 2.7.11.1]
* 107688607: ribosomal protein S6 kinase alpha-6-like [K04373; EC 2.7.11.1]
* 107697698: ribosomal protein S6 kinase alpha-1-like isoform X1 [K04373; EC 2.7.11.1]
* rps6ka2 (107702677): ribosomal protein S6 kinase alpha-2 [K04373; EC 2.7.11.1]
* 107656792: cyclic AMP-dependent transcription factor ATF-4 [K04374]
* 107662376: cyclic AMP-dependent transcription factor ATF-4 [K04374]
* atf4a (107666712): cyclic AMP-dependent transcription factor ATF-4 [K04374]
* 107676728: cyclic AMP-dependent transcription factor ATF-4 [K04374]
* 107674356: ETS domain-containing protein Elk-1-like isoform X1 [K04375]
* 107654379: ETS domain-containing protein Elk-4-like isoform X1 [K04376]
* mycb (107657430): transcriptional regulator Myc-B [K04377]
* 107681468: transcriptional regulator Myc-1 [K04377]
* 107691431: transcriptional regulator Myc-2 [K04377]
* 107697117: proto-oncogene c-Fos-like isoform X1 [K04379]
* 107654024: microtubule-associated protein tau-like isoform X1 [K04380]
* 107673960: interleukin-1 receptor type 1-like isoform X1 [K04386]
* 107660622: TGF-beta receptor type-2-like [K04388; EC 2.7.11.30]
* 107665091: TGF-beta receptor type-2-like [K04388; EC 2.7.11.30]
* tgfbr2b (107666835): TGF-beta receptor type-2 isoform X1 [K04388; EC 2.7.11.30]
* 107668281: TGF-beta receptor type-2-like [K04388; EC 2.7.11.30]
* 107673748: TGF-beta receptor type-2-like isoform X1 [K04388; EC 2.7.11.30]
* 107703987: TGF-beta receptor type-2-like [K04388; EC 2.7.11.30]
* 107658160: tumor necrosis factor ligand superfamily member 6-like [K04389]
* 107669138: tumor necrosis factor ligand superfamily member 6-like [K04389]
* fas (107670847): tumor necrosis factor receptor superfamily member 6-like [K04390]
* 107689821: tumor necrosis factor receptor superfamily member 6-like [K04390]
* 107664344: ras-related C3 botulinum toxin substrate 1-like [K04392]
* 107684746: ras-related C3 botulinum toxin substrate 1-like [K04392]
* 107695557: ras-related C3 botulinum toxin substrate 1-like [K04392]
* rac1b (107698781): ras-related C3 botulinum toxin substrate 1 [K04392]
* cdc42 (107654387): cell division control protein 42 homolog isoform X1 [K04393]
* 107654444: cell division control protein 42 homolog isoform X1 [K04393]
* 107671972: cell division control protein 42 homolog [K04393]
* cdc42l2 (107672009): cell division control protein 42 homolog isoform X1 [K04393]
* 107704915: cell division control protein 42 homolog [K04393]
* gadd45bb (107659370): growth arrest and DNA damage-inducible protein GADD45 beta-like [K04402]
* 107667521: growth arrest and DNA damage-inducible protein GADD45 gamma-like [K04402]
* 107670797: growth arrest and DNA damage-inducible protein GADD45 alpha-like [K04402]
* 107678351: growth arrest and DNA damage-inducible protein GADD45 alpha-like [K04402]
* gadd45ba (107680558): growth arrest and DNA damage-inducible protein GADD45 beta-like [K04402]
* gadd45gb.1 (107681111): growth arrest and DNA damage-inducible protein GADD45 gamma-like [K04402]
* 107684432: growth arrest and DNA damage-inducible protein GADD45 beta-like [K04402]
* 107684937: growth arrest and DNA damage-inducible protein GADD45 alpha-like [K04402]
* 107685093: growth arrest and DNA damage-inducible protein GADD45 beta-like [K04402]
* 107686412: growth arrest and DNA damage-inducible protein GADD45 gamma-like [K04402]
* 107700510: growth arrest and DNA damage-inducible protein GADD45 alpha-like [K04402]
* 107703464: growth arrest and DNA damage-inducible protein GADD45 gamma-like [K04402]
* tab1 (107666659): TAK1-binding protein 1 [K04403]
* tab2 (107688309): TAK1-binding protein 2 [K04404]
* 107696859: TAK1-binding protein 2 [K04404]
* 107660746: evolutionarily conserved signaling intermediate in Toll pathway, mitochondrial-like [K04405]
* 107679281: evolutionarily conserved signaling intermediate in Toll pathway, mitochondrial-like [K04405]
* 107654892: mitogen-activated protein kinase kinase kinase kinase 3-like isoform X1 [K04406; EC 2.7.11.1]
* map4k3b (107670867): mitogen-activated protein kinase kinase kinase kinase 3 isoform X1 [K04406; EC 2.7.11.1]
* map4k3a (107691292): mitogen-activated protein kinase kinase kinase kinase 3-like isoform X1 [K04406; EC 2.7.11.1]
* 107695069: mitogen-activated protein kinase kinase kinase kinase 3-like isoform X1 [K04406; EC 2.7.11.1]
* 107658686: mitogen-activated protein kinase kinase kinase kinase 4-like isoform X1 [K04407; EC 2.7.11.1]
* 107677007: mitogen-activated protein kinase kinase kinase kinase 4-like [K04407; EC 2.7.11.1]
* 107659134: serine/threonine-protein kinase PAK 1-like [K04409; EC 2.7.11.1]
* pak1 (107660698): serine/threonine-protein kinase PAK 1-like [K04409; EC 2.7.11.1]
* 107659428: serine/threonine-protein kinase PAK 2-like [K04410; EC 2.7.11.1]
* pak2b (107678112): serine/threonine-protein kinase PAK 2-like isoform X1 [K04410; EC 2.7.11.1]
* 107679089: serine/threonine-protein kinase PAK 2-like isoform X1 [K04410; EC 2.7.11.1]
* 107684413: serine/threonine-protein kinase PAK 2-like [K04410; EC 2.7.11.1]
* 107653827: serine/threonine-protein kinase 3 [K04412]
* 107702102: serine/threonine-protein kinase 3-like [K04412]
* 107660717: mitogen-activated protein kinase kinase kinase kinase 2-like [K04414; EC 2.7.11.1]
* 107661736: mitogen-activated protein kinase kinase kinase kinase 2-like [K04414; EC 2.7.11.1]
* 107663030: mitogen-activated protein kinase kinase kinase kinase 2-like [K04414; EC 2.7.11.1]
* 107679285: mitogen-activated protein kinase kinase kinase kinase 2-like isoform X1 [K04414; EC 2.7.11.1]
* 107665890: mitogen-activated protein kinase kinase kinase 8-like [K04415; EC 2.7.11.25]
* 107686375: mitogen-activated protein kinase kinase kinase 8-like [K04415; EC 2.7.11.25]
* map3k1 (107670047): mitogen-activated protein kinase kinase kinase 1-like isoform X1 [K04416; EC 2.7.11.25]
* 107702559: mitogen-activated protein kinase kinase kinase 1-like [K04416; EC 2.7.11.25]
* 107654958: mitogen-activated protein kinase kinase kinase 9-like [K04417; EC 2.7.11.25]
